S-adenosyl-L-methionine biosynthesis in Odoribacter laneus YIT 12061

Class: Amino-acid biosynthesis. Proteins placed by automatic annotation (unreviewed entries).

Sub-pathway: S-adenosyl-L-methionine from L-methionine
Step 1 of 1: methionine adenosyltransferase (EC 2.5.1.6). Genes: metK (HMPREF9449_02532, H1DJU6)
  L-methionine + ATP + H2O = S-adenosyl-L-methionine + phosphate + diphosphate [RHEA:21080]
